Target: Stpg3
Organism: Mus musculus (translated from human by orthology)
Evidence: text mining, prediction, high-throughput screens or automatic expansion of pathway diagrams; not curated as such by hand
Identifier: A2RSX4
Protein name: Protein STPG3

Text-mined or predicted regulation:
1. Transcription factors without a cited paper, each regulates transcription of Stpg3: Tfap2c [PAZAR, DoRothEA confidence D]